Lipoprotein biosynthesis (N-acyl transfer) in Methylotenera mobilis JLW8

Class: Protein modification. Proteins placed by automatic annotation (unreviewed entries).

Member: apolipoprotein N-acyltransferase (EC 2.3.1.269). Genes: lnt (Mmol_1872, C6WXX6)
  N-terminal S-1,2-diacyl-sn-glyceryl-L-cysteinyl-[lipoprotein] + a glycerophospholipid = N-acyl-S-1,2-diacyl-sn-glyceryl-L-cysteinyl-[lipoprotein] + a 2-acyl-sn-glycero-3-phospholipid + H(+) [RHEA:48228]
